293424.8 (emmamglass/bacterialvaginosis_interactions): Peptidoglycan biosynthesis
Organism: uncultured Gardnerella sp.
8 reactions and 7 genes.
The model file names no subsystems; reactions are grouped by the subsystem or pathway that their identifiers have in BiGG, VMH, KEGG or MetaCyc, so a group may be only a fragment of its pathway.
Identifiers like avc:NCTC10951_01946 are KEGG genes, often of other species, which seem to stand in for this genome's matching genes.

1. Undecaprenyl-diphosphate phosphohydrolase, EC 3.6.1.27
   Bactoprenyl diphosphate + H2O => Phosphate + 2 H+ + Undecaprenylphosphate  (cytosol)
   Genes: avc:NCTC10951_01946 or lol:LACOL_0653

2. Udpmurac(Oyl-L-Ala-D-Gamma-Glu-L-Lys-D-Ala-D-Ala):Undecaprenyl-Phosphate Phospho-N-Acetylmuramoyl-Pentapeptide-Transferase, EC 2.7.8.13
   UDPMurAc(oyl-L-Ala-D-gamma-Glu-L-Lys-D-Ala-D-Ala) + Undecaprenylphosphate <=> MurAc(oyl-L-Ala-D-gamma-Glu-L-Lys-D-Ala-D-Ala)-diphospho- undecaprenol + UMP  (cytosol)
   Genes: gva:HMPREF0424_1104

3. Udp-N-Acetylmuramoyl-L-Alanyl-Gamma-D-Glutamyl-Meso-2,6-Diaminopimeloyl-D-Alanyl-D-Alanine:Undecaprenyl-Phosphate Phospho-N-Acetylmuramoyl-Pentapeptide-Transferase, EC 2.7.8.13
   Undecaprenylphosphate + UDP-N-acetylmuramoyl-L-alanyl-D-glutamyl-6-carboxy-L-lysyl-D-alanyl- D-alanine <=> UMP + Undecaprenyl-diphospho-N-acetylmuramoyl-L-alanyl-D-glutamyl-meso-2-6-diaminopimeloyl-D-alanyl-D-alanine  (cytosol)
   Genes: gva:HMPREF0424_1104

4. Udp-N-Acetyl-D-Glucosamine:Undecaprenyl-Diphospho-N-Acetylmuramoyl-L-Alanyl-Gamma-D-Glutamyl-Meso-2,6-Diaminopimeloyl-D-Alanyl-D-Alanine 4-Beta-N-Acetylglucosaminlytransferase, EC 2.4.1.227
   Undecaprenyl-diphospho-N-acetylmuramoyl-L-alanyl-D-glutamyl-meso-2-6-diaminopimeloyl-D-alanyl-D-alanine + UDP-N-acetylglucosamine <=> Undecaprenyl-diphospho-N-acetylmuramoyl--N-acetylglucosamine-L-ala-D-glu-meso-2-6-diaminopimeloyl-D-ala-D-ala + UDP  (cytosol)
   Genes: lxy:O159_16300 or gva:HMPREF0424_1101

5. Udp-N-Acetyl-D-Glucosamine:N-Acetyl-Alpha-D-Muramyl(Oyl-L-Ala-Gamma-D-Glu-L-Lys-D-Ala-D-Ala)-Diphosphoundecaprenol 4-Beta-N-Acetylglucosaminlytransferase, EC 2.4.1.227
   MurAc(oyl-L-Ala-D-gamma-Glu-L-Lys-D-Ala-D-Ala)-diphospho- undecaprenol + UDP-N-acetylglucosamine <=> Undecaprenyl-diphospho-N-acetylmuramoyl-(N-acetylglucosamine)-L-alanyl-gamma-D-glutamyl-L-lysyl-D-alanyl-D-alanine + UDP  (cytosol)
   Genes: lxy:O159_16300 or gva:HMPREF0424_1101

6. Udp-N-Acetylmuramoyl-L-Alanyl-D-Glutamyl-L-Lysine:Alanyl-D-Alanine Ligase (Adp-Forming), EC 6.3.2.10
   UDP-N-acetylmuramoyl-L-alanyl-D-glutamyl-L-lysine + ATP + Ala-Ala <=> UDP-N-acetylmuramoyl-L-alanyl-D-glutamyl-L-lysyl-D-alanyl-D-alanine + ADP + Phosphate + H+  (cytosol)
   Genes: gvh:HMPREF9231_1087 or slac:SKTS_14590

7. UDP-N-acetylmuramoyl-L-alanyl-D-glutamate:L-lysine ligase, EC 6.3.2.7
   ATP + L-Lysine + UDP-N-acetylmuramoyl-L-alanyl-D-glutamate => UDP-N-acetylmuramoyl-L-alanyl-gamma-D-glutamyl-L-lysine + ADP + Phosphate + H+  (cytosol)

8. UDP-N-acetylmuramoyl-L-alanyl-D-glutamyl-L-lysine:alanyl-D-alanine, EC 6.3.2.10
   UDP-N-acetylmuramoyl-L-alanyl-gamma-D-glutamyl-L-lysine + ATP + Ala-Ala => UDPMurAc(oyl-L-Ala-D-gamma-Glu-L-Lys-D-Ala-D-Ala) + ADP + Phosphate + H+  (cytosol)